A KEGG organism pathway
Organism: Bacillus megaterium NBRC 15308 = ATCC 14581 (Prokaryotes > Bacteria > Bacilli > Priestia)
Genes are placed on KEGG's reference pathway by orthology. The organism may not use every step.

## Genes
* fliE (BG04_1111): flagellar hook-basal body complex protein FliE [K02408]
* fliF (BG04_1110): flagellar M-ring protein FliF [K02409]
* fliG (BG04_1109): flagellar motor switch protein FliG [K02410]
* fliH (BG04_1108): flagellar assembly protein FliH [K02411]
* fliI (BG04_1107): flagellar protein export ATPase FliI [K02412; EC 7.4.2.8]
* fliJ (BG04_1106): flagellar export protein FliJ [K02413]
* BG04_1104: flagellar hook-length control FliK family protein [K02414]
* BG04_1100: flagellar basal body-associated FliL family protein [K02415]
* fliM (BG04_1099): flagellar motor switch protein FliM [K02416]
* fliN (BG04_1098): flagellar motor switch protein FliN [K02417]
* BG04_1096: flagellar biosynthesis, FliO family protein [K02418]
* fliP (BG04_1095): flagellar biosynthetic protein FliP [K02419]
* fliQ (BG04_1094): flagellar biosynthetic protein FliQ [K02420]
* fliR (BG04_1093): flagellar biosynthetic protein FliR [K02421]
* flhA (BG04_1091): flagellar biosynthesis protein FlhA [K02400]
* flhB (BG04_1092): flagellar biosynthetic protein FlhB [K02401]
* flgB (BG04_1113): flagellar basal-body rod protein FlgB [K02387]
* flgC (BG04_1112): flagellar basal-body rod protein FlgC [K02388]
* BG04_1103: hypothetical protein [K02389]
* flgF (BG04_1102): flagellar basal-body rod protein FlgF [K02390]
* BG04_2133: flagellar hook-basal body family protein [K02391]
* BG04_2132: flagellar hook-basal body family protein [K02392]
* flgK (BG04_2105): flagellar hook-associated protein FlgK [K02396]
* flgL (BG04_2104): flagellar hook-associated protein 3 [K02397]
* BG04_3376: hypothetical protein [K02406]
* BG04_2095: flagellar hook-associated family protein [K02407]
* fliS (BG04_2094): flagellar protein FliS [K02422]
* fliS (BG04_2113): flagellar protein FliS [K02422]
* BG04_2093: putative flagellar assembly protein FliT [K02423]
* BG04_1807: motA/TolQ/ExbB proton channel family protein [K02556]
* BG04_4344: motA/TolQ/ExbB proton channel family protein [K02556]
* BG04_1806: membrane MotB of proton-channel complex MotA/MotB family protein [K02557]
* BG04_4345: membrane MotB of proton-channel complex MotA/MotB family protein [K02557]
* flgM (BG04_2107): flagellar biosynthesis anti-sigma factor FlgM [K02398]
* BG04_2836: bacterial extracellular solute-binding s, 3 family protein [K02424]
* sigA (BG04_1533): RNA polymerase sigma factor rpoD [K03086]
* rpoN (BG04_2046): RNA polymerase sigma-54 factor [K03092]
* rpoN (BG04_3196): RNA polymerase sigma-54 factor [K03092]
* sigD (BG04_1084): RNA polymerase sigma-D factor [K02405]

The pathway described above: Flagellar assembly - Bacillus megaterium NBRC 15308 = ATCC 14581
KEGG pathway bmeg02040
Class: Cellular Processes > Cell motility
